# Peroxisome - Bradyrhizobium betae
KEGG pathway bbet04146
Organism: Bradyrhizobium betae (Prokaryotes > Bacteria > Alphaproteobacteria > Bradyrhizobium)
Derived from the reference map by orthology, which does not show that the pathway is active here.
Class: Cellular Processes > Transport and catabolism

Peroxisomes are essential organelles that play a key role in redox signalling and lipid homeostasis. They contribute to many crucial metabolic processes such as fatty acid oxidation, biosynthesis of ether lipids and free radical detoxification. The biogenesis of peroxisomes starts with the early peroxins PEX3, PEX16 and PEX19 and proceeds via several steps. The import of membrane proteins into peroxisomes needs PEX19 for recognition, targeting and insertion via docking at PEX3. Matrix proteins in the cytosol are recognized by peroxisomal targeting signals (PTS) and transported to the docking complex at the peroxisomal membrane. Peroxisomes' deficiencies lead to severe and often fatal inherited peroxisomal disorders (PD). PDs are usually classified in two groups. The first group is disorders of peroxisome biogenesis which include Zellweger syndrome, and the second group is single peroxisomal enzyme deficiencies.

Genes:
* F8237_16895: CoA transferase [K01796; EC 5.1.99.4]
* F8237_05330: AMP-binding protein [K01897; EC 6.2.1.3]
* F8237_11780: long-chain fatty acid--CoA ligase [K01897; EC 6.2.1.3]
* F8237_11920: AMP-binding protein [K01897; EC 6.2.1.3]
* F8237_13410: AMP-binding protein [K01897; EC 6.2.1.3]
* F8237_19190: long-chain fatty acid--CoA ligase [K01897; EC 6.2.1.3]
* pimA (F8237_19760): dicarboxylate--CoA ligase PimA [K01897; EC 6.2.1.3]
* F8237_26490: long-chain fatty acid--CoA ligase [K01897; EC 6.2.1.3]
* nudC (F8237_12560): NAD(+) diphosphatase [K03426; EC 3.6.1.22]
* F8237_23080: malonyl-CoA decarboxylase [K01578; EC 4.1.1.9]
* F8237_16710: aminotransferase class V-fold PLP-dependent enzyme [K00830; EC 2.6.1.44, 2.6.1.45, 2.6.1.51]
* F8237_26235: aminotransferase class V-fold PLP-dependent enzyme [K00830; EC 2.6.1.44, 2.6.1.45, 2.6.1.51]
* F8237_33850: hydroxymethylglutaryl-CoA lyase [K01640; EC 4.1.3.4]
* F8237_00180: catalase [K03781; EC 1.11.1.6]
* F8237_11045: superoxide dismutase [K04564; EC 1.15.1.1]
